Organism: Sitta europaea. Proteins placed by automatic annotation (unreviewed entries).

Sub-pathway: IMP from hypoxanthine
Step 1 of 1: hypoxanthine phosphoribosyltransferase (EC 2.4.2.8). Genes: Prtfdc1 (SITEUR_R10908, A0A7L1V824)
  IMP + diphosphate = hypoxanthine + 5-phospho-alpha-D-ribose 1-diphosphate [RHEA:17973]
Step 1 of 1: hypoxanthine phosphoribosyltransferase (EC 2.4.2.8). Genes: Hprt1_0 (SITEUR_R10690, A0A7L1UZ43)
  IMP + diphosphate = hypoxanthine + 5-phospho-alpha-D-ribose 1-diphosphate [RHEA:17973]
  GMP + diphosphate = guanine + 5-phospho-alpha-D-ribose 1-diphosphate [RHEA:25424]

Not placed at a step:
Other members. Genes: Ampd2_0 (SITEUR_R10670, A0A7L1V918), Ampd3 (SITEUR_R12361, A0A7L1VBV5), Ampd1 (SITEUR_R12675, A0A7L1VP22)

Pathway: IMP biosynthesis via salvage pathway (purine metabolism) in Sitta europaea.
